MapMan bin: Carbohydrate metabolism > nucleotide sugar biosynthesis > nucleotide rhamnose biosynthesis > UDP-L-rhamnose synthase (RHM)
Species: Avicennia marina
Database: MapMan bin assignment (PLAZA 5.0)
Identifier: 3.13.6.1
Parent bin: Carbohydrate metabolism > nucleotide sugar biosynthesis > nucleotide rhamnose biosynthesis

Genes assigned to this bin (3):
- MSTRG.14254
- MSTRG.12857
- MSTRG.14986
